Tp57577_TGAC_v2_gene37734 targets
Trifolium pratense, PlantRegMap

Method: promoter motif matches that lie in conserved elements or pass the FunTFBS conservation filter

Targets with a functional binding site (FunTFBS) (310):
Tp57577_TGAC_v2_gene8531, Tp57577_TGAC_v2_gene26172, Tp57577_TGAC_v2_gene30861, Tp57577_TGAC_v2_gene19455, Tp57577_TGAC_v2_gene22259, Tp57577_TGAC_v2_gene25110, Tp57577_TGAC_v2_gene9473, Tp57577_TGAC_v2_gene16382, Tp57577_TGAC_v2_gene4661, Tp57577_TGAC_v2_gene31318, Tp57577_TGAC_v2_gene25807, Tp57577_TGAC_v2_gene22810, Tp57577_TGAC_v2_gene6270, Tp57577_TGAC_v2_gene2860, Tp57577_TGAC_v2_gene20944, Tp57577_TGAC_v2_gene9117, Tp57577_TGAC_v2_gene21582, Tp57577_TGAC_v2_gene19114, Tp57577_TGAC_v2_gene9425, Tp57577_TGAC_v2_gene5835, Tp57577_TGAC_v2_gene34617, Tp57577_TGAC_v2_gene3550, Tp57577_TGAC_v2_gene37915, Tp57577_TGAC_v2_gene13819, Tp57577_TGAC_v2_gene38743,
Tp57577_TGAC_v2_gene10576, Tp57577_TGAC_v2_gene32785, Tp57577_TGAC_v2_gene18842, Tp57577_TGAC_v2_gene3134, Tp57577_TGAC_v2_gene23481, Tp57577_TGAC_v2_gene1062, Tp57577_TGAC_v2_gene22682, Tp57577_TGAC_v2_gene17297, Tp57577_TGAC_v2_gene27876, Tp57577_TGAC_v2_gene38755, Tp57577_TGAC_v2_gene6508, Tp57577_TGAC_v2_gene6443, Tp57577_TGAC_v2_gene2984, Tp57577_TGAC_v2_gene19246, Tp57577_TGAC_v2_gene16166, Tp57577_TGAC_v2_gene8749, Tp57577_TGAC_v2_gene14529, Tp57577_TGAC_v2_gene29828, Tp57577_TGAC_v2_gene14732, Tp57577_TGAC_v2_gene24927, Tp57577_TGAC_v2_gene35714, Tp57577_TGAC_v2_gene566, Tp57577_TGAC_v2_gene21120, Tp57577_TGAC_v2_gene37483, Tp57577_TGAC_v2_gene12804,
Tp57577_TGAC_v2_gene30936, Tp57577_TGAC_v2_gene12107, Tp57577_TGAC_v2_gene1747, Tp57577_TGAC_v2_gene18069, Tp57577_TGAC_v2_gene28688, Tp57577_TGAC_v2_gene20124, Tp57577_TGAC_v2_gene17850, Tp57577_TGAC_v2_gene33398, Tp57577_TGAC_v2_gene36748, Tp57577_TGAC_v2_gene34071, Tp57577_TGAC_v2_gene5496, Tp57577_TGAC_v2_gene36850, Tp57577_TGAC_v2_gene37780, Tp57577_TGAC_v2_gene16305, Tp57577_TGAC_v2_gene22918, Tp57577_TGAC_v2_gene6830, Tp57577_TGAC_v2_gene38103, Tp57577_TGAC_v2_gene38747, Tp57577_TGAC_v2_gene23582, Tp57577_TGAC_v2_gene17408, Tp57577_TGAC_v2_gene25577, Tp57577_TGAC_v2_gene1095, Tp57577_TGAC_v2_gene12662, Tp57577_TGAC_v2_gene10272, Tp57577_TGAC_v2_gene12888,
Tp57577_TGAC_v2_gene9036, Tp57577_TGAC_v2_gene11976, Tp57577_TGAC_v2_gene20703, Tp57577_TGAC_v2_gene1431, Tp57577_TGAC_v2_gene18707, Tp57577_TGAC_v2_gene22533, Tp57577_TGAC_v2_gene34260, Tp57577_TGAC_v2_gene14471, Tp57577_TGAC_v2_gene9825, Tp57577_TGAC_v2_gene30603, Tp57577_TGAC_v2_gene29906, Tp57577_TGAC_v2_gene16583, Tp57577_TGAC_v2_gene16379, Tp57577_TGAC_v2_gene2276, Tp57577_TGAC_v2_gene22396, Tp57577_TGAC_v2_gene2022, Tp57577_TGAC_v2_gene9675, Tp57577_TGAC_v2_gene29947, Tp57577_TGAC_v2_gene14818, Tp57577_TGAC_v2_gene5532, Tp57577_TGAC_v2_gene20158, Tp57577_TGAC_v2_gene5660, Tp57577_TGAC_v2_gene3564, Tp57577_TGAC_v2_gene21851, Tp57577_TGAC_v2_gene3504,
Tp57577_TGAC_v2_gene3379, Tp57577_TGAC_v2_gene5118, Tp57577_TGAC_v2_gene5038, Tp57577_TGAC_v2_gene20199, Tp57577_TGAC_v2_gene27321, Tp57577_TGAC_v2_gene35941, Tp57577_TGAC_v2_gene38955, Tp57577_TGAC_v2_gene31855, Tp57577_TGAC_v2_gene36633, Tp57577_TGAC_v2_gene39259, Tp57577_TGAC_v2_gene12421, Tp57577_TGAC_v2_gene9807, Tp57577_TGAC_v2_gene29505, Tp57577_TGAC_v2_gene12460, Tp57577_TGAC_v2_gene8109, Tp57577_TGAC_v2_gene30698, Tp57577_TGAC_v2_gene17893, Tp57577_TGAC_v2_gene9786, Tp57577_TGAC_v2_gene5438, Tp57577_TGAC_v2_gene8282, Tp57577_TGAC_v2_gene11230, Tp57577_TGAC_v2_gene11302, Tp57577_TGAC_v2_gene10538, Tp57577_TGAC_v2_gene17374, Tp57577_TGAC_v2_gene17760,
Tp57577_TGAC_v2_gene4210, Tp57577_TGAC_v2_gene26949, Tp57577_TGAC_v2_gene9001, Tp57577_TGAC_v2_gene18243, Tp57577_TGAC_v2_gene18151, Tp57577_TGAC_v2_gene23280, Tp57577_TGAC_v2_gene3746, Tp57577_TGAC_v2_gene5441, Tp57577_TGAC_v2_gene7858, Tp57577_TGAC_v2_gene19864, Tp57577_TGAC_v2_gene20469, Tp57577_TGAC_v2_gene13858, Tp57577_TGAC_v2_gene15415, Tp57577_TGAC_v2_gene36949, Tp57577_TGAC_v2_gene38018, Tp57577_TGAC_v2_gene4110, Tp57577_TGAC_v2_gene5982, Tp57577_TGAC_v2_gene21018, Tp57577_TGAC_v2_gene8758, Tp57577_TGAC_v2_gene21731, Tp57577_TGAC_v2_gene8583, Tp57577_TGAC_v2_gene21108, Tp57577_TGAC_v2_gene21291, Tp57577_TGAC_v2_gene2962, Tp57577_TGAC_v2_gene34364,
Tp57577_TGAC_v2_gene20984, Tp57577_TGAC_v2_gene9520, Tp57577_TGAC_v2_gene27173, Tp57577_TGAC_v2_gene30854, Tp57577_TGAC_v2_gene14143, Tp57577_TGAC_v2_gene5880, Tp57577_TGAC_v2_gene3188, Tp57577_TGAC_v2_gene27702, Tp57577_TGAC_v2_gene6667, Tp57577_TGAC_v2_gene38847, Tp57577_TGAC_v2_gene24317, Tp57577_TGAC_v2_gene20017, Tp57577_TGAC_v2_gene16654, Tp57577_TGAC_v2_gene38449, Tp57577_TGAC_v2_gene4638, Tp57577_TGAC_v2_gene10203, Tp57577_TGAC_v2_gene18302, Tp57577_TGAC_v2_gene2801, Tp57577_TGAC_v2_gene10408, Tp57577_TGAC_v2_gene28562, Tp57577_TGAC_v2_gene38167, Tp57577_TGAC_v2_gene34167, Tp57577_TGAC_v2_gene30675, Tp57577_TGAC_v2_gene36517, Tp57577_TGAC_v2_gene36837,
Tp57577_TGAC_v2_gene22324, Tp57577_TGAC_v2_gene30906, Tp57577_TGAC_v2_gene10467, Tp57577_TGAC_v2_gene13856, Tp57577_TGAC_v2_gene37379, Tp57577_TGAC_v2_gene24655, Tp57577_TGAC_v2_gene30230, Tp57577_TGAC_v2_gene16039, Tp57577_TGAC_v2_gene15499, Tp57577_TGAC_v2_gene26406, Tp57577_TGAC_v2_gene27306, Tp57577_TGAC_v2_gene17534, Tp57577_TGAC_v2_gene39566, Tp57577_TGAC_v2_gene11985, Tp57577_TGAC_v2_gene36780, Tp57577_TGAC_v2_gene14214, Tp57577_TGAC_v2_gene31304, Tp57577_TGAC_v2_gene37977, Tp57577_TGAC_v2_gene16018, Tp57577_TGAC_v2_gene13754, Tp57577_TGAC_v2_gene30606, Tp57577_TGAC_v2_gene4984, Tp57577_TGAC_v2_gene32398, Tp57577_TGAC_v2_gene6598, Tp57577_TGAC_v2_gene10595,
Tp57577_TGAC_v2_gene9106, Tp57577_TGAC_v2_gene22425, Tp57577_TGAC_v2_gene31056, Tp57577_TGAC_v2_gene8339, Tp57577_TGAC_v2_gene40266, Tp57577_TGAC_v2_gene1568, Tp57577_TGAC_v2_gene32760, Tp57577_TGAC_v2_gene19016, Tp57577_TGAC_v2_gene13364, Tp57577_TGAC_v2_gene31345, Tp57577_TGAC_v2_gene11282, Tp57577_TGAC_v2_gene26355, Tp57577_TGAC_v2_gene25077, Tp57577_TGAC_v2_gene21559, Tp57577_TGAC_v2_gene5131, Tp57577_TGAC_v2_gene38722, Tp57577_TGAC_v2_gene18730, Tp57577_TGAC_v2_gene16659, Tp57577_TGAC_v2_gene35718, Tp57577_TGAC_v2_gene32939, Tp57577_TGAC_v2_gene21470, Tp57577_TGAC_v2_gene2075, Tp57577_TGAC_v2_gene37729, Tp57577_TGAC_v2_gene5495, Tp57577_TGAC_v2_gene1756,
Tp57577_TGAC_v2_gene21289, Tp57577_TGAC_v2_gene35368, Tp57577_TGAC_v2_gene38365, Tp57577_TGAC_v2_gene20221, Tp57577_TGAC_v2_gene33783, Tp57577_TGAC_v2_gene14586, Tp57577_TGAC_v2_gene37011, Tp57577_TGAC_v2_gene5399, Tp57577_TGAC_v2_gene2373, Tp57577_TGAC_v2_gene11888, Tp57577_TGAC_v2_gene2477, Tp57577_TGAC_v2_gene29031, Tp57577_TGAC_v2_gene10342, Tp57577_TGAC_v2_gene1150, Tp57577_TGAC_v2_gene30037, Tp57577_TGAC_v2_gene16810, Tp57577_TGAC_v2_gene29740, Tp57577_TGAC_v2_gene11842, Tp57577_TGAC_v2_gene10708, Tp57577_TGAC_v2_gene1857, Tp57577_TGAC_v2_gene15611, Tp57577_TGAC_v2_gene27871, Tp57577_TGAC_v2_gene17907, Tp57577_TGAC_v2_gene26670, Tp57577_TGAC_v2_gene22920,
Tp57577_TGAC_v2_gene18701, Tp57577_TGAC_v2_gene16033, Tp57577_TGAC_v2_gene30867, Tp57577_TGAC_v2_gene10619, Tp57577_TGAC_v2_gene32329, Tp57577_TGAC_v2_gene24259, Tp57577_TGAC_v2_gene31286, Tp57577_TGAC_v2_gene6003, Tp57577_TGAC_v2_gene17867, Tp57577_TGAC_v2_gene23112, Tp57577_TGAC_v2_gene37844, Tp57577_TGAC_v2_gene7644, Tp57577_TGAC_v2_gene24729, Tp57577_TGAC_v2_gene27682, Tp57577_TGAC_v2_gene24436, Tp57577_TGAC_v2_gene20609, Tp57577_TGAC_v2_gene38651, Tp57577_TGAC_v2_gene9413, Tp57577_TGAC_v2_gene4620, Tp57577_TGAC_v2_gene35650, Tp57577_TGAC_v2_gene1169, Tp57577_TGAC_v2_gene1433, Tp57577_TGAC_v2_gene14511, Tp57577_TGAC_v2_gene2920, Tp57577_TGAC_v2_gene19690,
Tp57577_TGAC_v2_gene40175, Tp57577_TGAC_v2_gene7556, Tp57577_TGAC_v2_gene37160, Tp57577_TGAC_v2_gene37853, Tp57577_TGAC_v2_gene35517, Tp57577_TGAC_v2_gene31695, Tp57577_TGAC_v2_gene37970, Tp57577_TGAC_v2_gene6531, Tp57577_TGAC_v2_gene14162, Tp57577_TGAC_v2_gene33550, Tp57577_TGAC_v2_gene36411, Tp57577_TGAC_v2_gene38299, Tp57577_TGAC_v2_gene12390, Tp57577_TGAC_v2_gene19092, Tp57577_TGAC_v2_gene31627, Tp57577_TGAC_v2_gene13453, Tp57577_TGAC_v2_gene14263, Tp57577_TGAC_v2_gene9596, Tp57577_TGAC_v2_gene13129, Tp57577_TGAC_v2_gene17301, Tp57577_TGAC_v2_gene28370, Tp57577_TGAC_v2_gene26868, Tp57577_TGAC_v2_gene28716, Tp57577_TGAC_v2_gene35860, Tp57577_TGAC_v2_gene25190,
Tp57577_TGAC_v2_gene14100, Tp57577_TGAC_v2_gene1387, Tp57577_TGAC_v2_gene25787, Tp57577_TGAC_v2_gene37783, Tp57577_TGAC_v2_gene28108, Tp57577_TGAC_v2_gene21092, Tp57577_TGAC_v2_gene3668, Tp57577_TGAC_v2_gene9685, Tp57577_TGAC_v2_gene37639, Tp57577_TGAC_v2_gene32243

Targets with a motif in a conserved element (691):
Tp57577_TGAC_v2_gene10081 Tp57577_TGAC_v2_gene10083 Tp57577_TGAC_v2_gene1012 Tp57577_TGAC_v2_gene10225 Tp57577_TGAC_v2_gene10345 Tp57577_TGAC_v2_gene10369 Tp57577_TGAC_v2_gene10443 Tp57577_TGAC_v2_gene10493 Tp57577_TGAC_v2_gene10501 Tp57577_TGAC_v2_gene10521 Tp57577_TGAC_v2_gene1055 Tp57577_TGAC_v2_gene1065 Tp57577_TGAC_v2_gene10675 Tp57577_TGAC_v2_gene10694 Tp57577_TGAC_v2_gene10702 Tp57577_TGAC_v2_gene10722 Tp57577_TGAC_v2_gene1087 Tp57577_TGAC_v2_gene1109 Tp57577_TGAC_v2_gene1116 Tp57577_TGAC_v2_gene11253 Tp57577_TGAC_v2_gene11508 Tp57577_TGAC_v2_gene11542 Tp57577_TGAC_v2_gene11547 Tp57577_TGAC_v2_gene11610 Tp57577_TGAC_v2_gene11685
Tp57577_TGAC_v2_gene11703 Tp57577_TGAC_v2_gene11737 Tp57577_TGAC_v2_gene11747 Tp57577_TGAC_v2_gene11806 Tp57577_TGAC_v2_gene11822 Tp57577_TGAC_v2_gene11839 Tp57577_TGAC_v2_gene11904 Tp57577_TGAC_v2_gene11922 Tp57577_TGAC_v2_gene11942 Tp57577_TGAC_v2_gene11943 Tp57577_TGAC_v2_gene11955 Tp57577_TGAC_v2_gene11999 Tp57577_TGAC_v2_gene12110 Tp57577_TGAC_v2_gene12116 Tp57577_TGAC_v2_gene12126 Tp57577_TGAC_v2_gene12176 Tp57577_TGAC_v2_gene12224 Tp57577_TGAC_v2_gene12252 Tp57577_TGAC_v2_gene12300 Tp57577_TGAC_v2_gene12335 Tp57577_TGAC_v2_gene12412 Tp57577_TGAC_v2_gene12463 Tp57577_TGAC_v2_gene12465 Tp57577_TGAC_v2_gene12506 Tp57577_TGAC_v2_gene12535
Tp57577_TGAC_v2_gene12587 Tp57577_TGAC_v2_gene12646 Tp57577_TGAC_v2_gene1270 Tp57577_TGAC_v2_gene12742 Tp57577_TGAC_v2_gene12765 Tp57577_TGAC_v2_gene1278 Tp57577_TGAC_v2_gene1286 Tp57577_TGAC_v2_gene12867 Tp57577_TGAC_v2_gene12921 Tp57577_TGAC_v2_gene12932 Tp57577_TGAC_v2_gene12946 Tp57577_TGAC_v2_gene12997 Tp57577_TGAC_v2_gene13102 Tp57577_TGAC_v2_gene1312 Tp57577_TGAC_v2_gene13130 Tp57577_TGAC_v2_gene13168 Tp57577_TGAC_v2_gene13180 Tp57577_TGAC_v2_gene13345 Tp57577_TGAC_v2_gene13380 Tp57577_TGAC_v2_gene13558 Tp57577_TGAC_v2_gene1362 Tp57577_TGAC_v2_gene13630 Tp57577_TGAC_v2_gene13698 Tp57577_TGAC_v2_gene13795 Tp57577_TGAC_v2_gene13879
Tp57577_TGAC_v2_gene13882 Tp57577_TGAC_v2_gene13886 Tp57577_TGAC_v2_gene13906 Tp57577_TGAC_v2_gene13938 Tp57577_TGAC_v2_gene14017 Tp57577_TGAC_v2_gene14092 Tp57577_TGAC_v2_gene14192 Tp57577_TGAC_v2_gene14227 Tp57577_TGAC_v2_gene14230 Tp57577_TGAC_v2_gene14277 Tp57577_TGAC_v2_gene14309 Tp57577_TGAC_v2_gene14488 Tp57577_TGAC_v2_gene14507 Tp57577_TGAC_v2_gene14582 Tp57577_TGAC_v2_gene14619 Tp57577_TGAC_v2_gene14703 Tp57577_TGAC_v2_gene1473 Tp57577_TGAC_v2_gene14758 Tp57577_TGAC_v2_gene1481 Tp57577_TGAC_v2_gene14810 Tp57577_TGAC_v2_gene14814 Tp57577_TGAC_v2_gene14822 Tp57577_TGAC_v2_gene14823 Tp57577_TGAC_v2_gene1490 Tp57577_TGAC_v2_gene1491
Tp57577_TGAC_v2_gene14910 Tp57577_TGAC_v2_gene14950 Tp57577_TGAC_v2_gene14962 Tp57577_TGAC_v2_gene14986 Tp57577_TGAC_v2_gene1507 Tp57577_TGAC_v2_gene15078 Tp57577_TGAC_v2_gene15108 Tp57577_TGAC_v2_gene15153 Tp57577_TGAC_v2_gene1516 Tp57577_TGAC_v2_gene1531 Tp57577_TGAC_v2_gene15317 Tp57577_TGAC_v2_gene15416 Tp57577_TGAC_v2_gene1550 Tp57577_TGAC_v2_gene15523 Tp57577_TGAC_v2_gene15534 Tp57577_TGAC_v2_gene15544 Tp57577_TGAC_v2_gene15590 Tp57577_TGAC_v2_gene15632 Tp57577_TGAC_v2_gene15665 Tp57577_TGAC_v2_gene15690 Tp57577_TGAC_v2_gene15729 Tp57577_TGAC_v2_gene15765 Tp57577_TGAC_v2_gene15769 Tp57577_TGAC_v2_gene15777 Tp57577_TGAC_v2_gene1584
Tp57577_TGAC_v2_gene15861 Tp57577_TGAC_v2_gene15871 Tp57577_TGAC_v2_gene15915 Tp57577_TGAC_v2_gene15939 Tp57577_TGAC_v2_gene1603 Tp57577_TGAC_v2_gene16052 Tp57577_TGAC_v2_gene16123 Tp57577_TGAC_v2_gene16137 Tp57577_TGAC_v2_gene1615 Tp57577_TGAC_v2_gene16255 Tp57577_TGAC_v2_gene16292 Tp57577_TGAC_v2_gene16306 Tp57577_TGAC_v2_gene16405 Tp57577_TGAC_v2_gene16451 Tp57577_TGAC_v2_gene1651 Tp57577_TGAC_v2_gene16589 Tp57577_TGAC_v2_gene16631 Tp57577_TGAC_v2_gene16712 Tp57577_TGAC_v2_gene16743 Tp57577_TGAC_v2_gene16769 Tp57577_TGAC_v2_gene16784 Tp57577_TGAC_v2_gene16792 Tp57577_TGAC_v2_gene16846 Tp57577_TGAC_v2_gene16858 Tp57577_TGAC_v2_gene16918
Tp57577_TGAC_v2_gene1693 Tp57577_TGAC_v2_gene16932 Tp57577_TGAC_v2_gene16940 Tp57577_TGAC_v2_gene17028 Tp57577_TGAC_v2_gene17034 Tp57577_TGAC_v2_gene17045 Tp57577_TGAC_v2_gene1716 Tp57577_TGAC_v2_gene17161 Tp57577_TGAC_v2_gene1727 Tp57577_TGAC_v2_gene17279 Tp57577_TGAC_v2_gene17306 Tp57577_TGAC_v2_gene17331 Tp57577_TGAC_v2_gene17424 Tp57577_TGAC_v2_gene17451 Tp57577_TGAC_v2_gene17454 Tp57577_TGAC_v2_gene17535 Tp57577_TGAC_v2_gene1755 Tp57577_TGAC_v2_gene17552 Tp57577_TGAC_v2_gene17595 Tp57577_TGAC_v2_gene17669 Tp57577_TGAC_v2_gene17683 Tp57577_TGAC_v2_gene17699 Tp57577_TGAC_v2_gene17888 Tp57577_TGAC_v2_gene17900 Tp57577_TGAC_v2_gene17964
Tp57577_TGAC_v2_gene18029 Tp57577_TGAC_v2_gene18071 Tp57577_TGAC_v2_gene18102 Tp57577_TGAC_v2_gene18147 Tp57577_TGAC_v2_gene18185 Tp57577_TGAC_v2_gene18190 Tp57577_TGAC_v2_gene18229 Tp57577_TGAC_v2_gene1829 Tp57577_TGAC_v2_gene18415 Tp57577_TGAC_v2_gene18551 Tp57577_TGAC_v2_gene1869 Tp57577_TGAC_v2_gene18695 Tp57577_TGAC_v2_gene18711 Tp57577_TGAC_v2_gene18724 Tp57577_TGAC_v2_gene18731 Tp57577_TGAC_v2_gene18736 Tp57577_TGAC_v2_gene18747 Tp57577_TGAC_v2_gene19003 Tp57577_TGAC_v2_gene1901 Tp57577_TGAC_v2_gene19036 Tp57577_TGAC_v2_gene19075 Tp57577_TGAC_v2_gene19105 Tp57577_TGAC_v2_gene19165 Tp57577_TGAC_v2_gene19192 Tp57577_TGAC_v2_gene19218
Tp57577_TGAC_v2_gene19259 Tp57577_TGAC_v2_gene19278 Tp57577_TGAC_v2_gene19279 Tp57577_TGAC_v2_gene19333 Tp57577_TGAC_v2_gene19345 Tp57577_TGAC_v2_gene19353 Tp57577_TGAC_v2_gene19428 Tp57577_TGAC_v2_gene1950 Tp57577_TGAC_v2_gene19517 Tp57577_TGAC_v2_gene19564 Tp57577_TGAC_v2_gene19592 Tp57577_TGAC_v2_gene19596 Tp57577_TGAC_v2_gene19616 Tp57577_TGAC_v2_gene19660 Tp57577_TGAC_v2_gene19786 Tp57577_TGAC_v2_gene19788 Tp57577_TGAC_v2_gene19845 Tp57577_TGAC_v2_gene20044 Tp57577_TGAC_v2_gene20065 Tp57577_TGAC_v2_gene20071 Tp57577_TGAC_v2_gene20291 Tp57577_TGAC_v2_gene20298 Tp57577_TGAC_v2_gene20421 Tp57577_TGAC_v2_gene2044 Tp57577_TGAC_v2_gene20611
Tp57577_TGAC_v2_gene20692 Tp57577_TGAC_v2_gene20734 Tp57577_TGAC_v2_gene20951 Tp57577_TGAC_v2_gene20986 Tp57577_TGAC_v2_gene21149 Tp57577_TGAC_v2_gene21161 Tp57577_TGAC_v2_gene2128 Tp57577_TGAC_v2_gene21327 Tp57577_TGAC_v2_gene21382 Tp57577_TGAC_v2_gene21457 Tp57577_TGAC_v2_gene21574 Tp57577_TGAC_v2_gene21599 Tp57577_TGAC_v2_gene21601 Tp57577_TGAC_v2_gene21643 Tp57577_TGAC_v2_gene21675 Tp57577_TGAC_v2_gene21849 Tp57577_TGAC_v2_gene21905 Tp57577_TGAC_v2_gene21916 Tp57577_TGAC_v2_gene21956 Tp57577_TGAC_v2_gene2218 Tp57577_TGAC_v2_gene22327 Tp57577_TGAC_v2_gene22359 Tp57577_TGAC_v2_gene22367 Tp57577_TGAC_v2_gene22408 Tp57577_TGAC_v2_gene22441
Tp57577_TGAC_v2_gene2250 Tp57577_TGAC_v2_gene22580 Tp57577_TGAC_v2_gene22714 Tp57577_TGAC_v2_gene22746 Tp57577_TGAC_v2_gene22748 Tp57577_TGAC_v2_gene2281 Tp57577_TGAC_v2_gene2282 Tp57577_TGAC_v2_gene22835 Tp57577_TGAC_v2_gene22957 Tp57577_TGAC_v2_gene22987 Tp57577_TGAC_v2_gene23114 Tp57577_TGAC_v2_gene2313 Tp57577_TGAC_v2_gene23200 Tp57577_TGAC_v2_gene23201 Tp57577_TGAC_v2_gene23213 Tp57577_TGAC_v2_gene23306 Tp57577_TGAC_v2_gene23322 Tp57577_TGAC_v2_gene23488 Tp57577_TGAC_v2_gene23526 Tp57577_TGAC_v2_gene23528 Tp57577_TGAC_v2_gene23643 Tp57577_TGAC_v2_gene23731 Tp57577_TGAC_v2_gene23732 Tp57577_TGAC_v2_gene23746 Tp57577_TGAC_v2_gene23806
Tp57577_TGAC_v2_gene23810 Tp57577_TGAC_v2_gene23976 Tp57577_TGAC_v2_gene24042 Tp57577_TGAC_v2_gene24059 Tp57577_TGAC_v2_gene24061 Tp57577_TGAC_v2_gene2408 Tp57577_TGAC_v2_gene24117 Tp57577_TGAC_v2_gene24119 Tp57577_TGAC_v2_gene24216 Tp57577_TGAC_v2_gene24219 Tp57577_TGAC_v2_gene24261 Tp57577_TGAC_v2_gene24294 Tp57577_TGAC_v2_gene24310 Tp57577_TGAC_v2_gene24321 Tp57577_TGAC_v2_gene24350 Tp57577_TGAC_v2_gene24359 Tp57577_TGAC_v2_gene24368 Tp57577_TGAC_v2_gene24373 Tp57577_TGAC_v2_gene24401 Tp57577_TGAC_v2_gene24413 Tp57577_TGAC_v2_gene24472 Tp57577_TGAC_v2_gene24645 Tp57577_TGAC_v2_gene24647 Tp57577_TGAC_v2_gene2472 Tp57577_TGAC_v2_gene2475
Tp57577_TGAC_v2_gene25131 Tp57577_TGAC_v2_gene2520 Tp57577_TGAC_v2_gene25321 Tp57577_TGAC_v2_gene25493 Tp57577_TGAC_v2_gene25506 Tp57577_TGAC_v2_gene25512 Tp57577_TGAC_v2_gene25528 Tp57577_TGAC_v2_gene25545 Tp57577_TGAC_v2_gene2555 Tp57577_TGAC_v2_gene25619 Tp57577_TGAC_v2_gene25702 Tp57577_TGAC_v2_gene25751 Tp57577_TGAC_v2_gene25857 Tp57577_TGAC_v2_gene25865 Tp57577_TGAC_v2_gene26023 Tp57577_TGAC_v2_gene26025 Tp57577_TGAC_v2_gene26112 Tp57577_TGAC_v2_gene26138 Tp57577_TGAC_v2_gene26161 Tp57577_TGAC_v2_gene26170 Tp57577_TGAC_v2_gene26173 Tp57577_TGAC_v2_gene26203 Tp57577_TGAC_v2_gene26210 Tp57577_TGAC_v2_gene26265 Tp57577_TGAC_v2_gene26276
Tp57577_TGAC_v2_gene26279 Tp57577_TGAC_v2_gene26295 Tp57577_TGAC_v2_gene26309 Tp57577_TGAC_v2_gene26310 Tp57577_TGAC_v2_gene26374 Tp57577_TGAC_v2_gene26398 Tp57577_TGAC_v2_gene26416 Tp57577_TGAC_v2_gene26423 Tp57577_TGAC_v2_gene26450 Tp57577_TGAC_v2_gene26455 Tp57577_TGAC_v2_gene26470 Tp57577_TGAC_v2_gene26481 Tp57577_TGAC_v2_gene26596 Tp57577_TGAC_v2_gene26632 Tp57577_TGAC_v2_gene26635 Tp57577_TGAC_v2_gene26647 Tp57577_TGAC_v2_gene26675 Tp57577_TGAC_v2_gene26717 Tp57577_TGAC_v2_gene26722 Tp57577_TGAC_v2_gene26779 Tp57577_TGAC_v2_gene26928 Tp57577_TGAC_v2_gene26931 Tp57577_TGAC_v2_gene26994 Tp57577_TGAC_v2_gene27082 Tp57577_TGAC_v2_gene27098
Tp57577_TGAC_v2_gene27127 Tp57577_TGAC_v2_gene27249 Tp57577_TGAC_v2_gene27251 Tp57577_TGAC_v2_gene27341 Tp57577_TGAC_v2_gene27488 Tp57577_TGAC_v2_gene27849 Tp57577_TGAC_v2_gene2786 Tp57577_TGAC_v2_gene27974 Tp57577_TGAC_v2_gene27975 Tp57577_TGAC_v2_gene2814 Tp57577_TGAC_v2_gene28140 Tp57577_TGAC_v2_gene28194 Tp57577_TGAC_v2_gene28247 Tp57577_TGAC_v2_gene28249 Tp57577_TGAC_v2_gene28284 Tp57577_TGAC_v2_gene2846 Tp57577_TGAC_v2_gene28498 Tp57577_TGAC_v2_gene28571 Tp57577_TGAC_v2_gene28705 Tp57577_TGAC_v2_gene28792 Tp57577_TGAC_v2_gene28917 Tp57577_TGAC_v2_gene28930 Tp57577_TGAC_v2_gene29052 Tp57577_TGAC_v2_gene29079 Tp57577_TGAC_v2_gene29110
Tp57577_TGAC_v2_gene2932 Tp57577_TGAC_v2_gene29346 Tp57577_TGAC_v2_gene29448 Tp57577_TGAC_v2_gene29449 Tp57577_TGAC_v2_gene29484 Tp57577_TGAC_v2_gene29499 Tp57577_TGAC_v2_gene29764 Tp57577_TGAC_v2_gene2979 Tp57577_TGAC_v2_gene30006 Tp57577_TGAC_v2_gene30124 Tp57577_TGAC_v2_gene30195 Tp57577_TGAC_v2_gene30198 Tp57577_TGAC_v2_gene30290 Tp57577_TGAC_v2_gene3041 Tp57577_TGAC_v2_gene30411 Tp57577_TGAC_v2_gene30648 Tp57577_TGAC_v2_gene30662 Tp57577_TGAC_v2_gene30703 Tp57577_TGAC_v2_gene30800 Tp57577_TGAC_v2_gene30810 Tp57577_TGAC_v2_gene30917 Tp57577_TGAC_v2_gene30946 Tp57577_TGAC_v2_gene30948 Tp57577_TGAC_v2_gene31135 Tp57577_TGAC_v2_gene31239
Tp57577_TGAC_v2_gene31253 Tp57577_TGAC_v2_gene31346 Tp57577_TGAC_v2_gene31356 Tp57577_TGAC_v2_gene31448 Tp57577_TGAC_v2_gene31613 Tp57577_TGAC_v2_gene31619 Tp57577_TGAC_v2_gene31625 Tp57577_TGAC_v2_gene31657 Tp57577_TGAC_v2_gene31663 Tp57577_TGAC_v2_gene31707 Tp57577_TGAC_v2_gene31759 Tp57577_TGAC_v2_gene31800 Tp57577_TGAC_v2_gene31929 Tp57577_TGAC_v2_gene31934 Tp57577_TGAC_v2_gene31935 Tp57577_TGAC_v2_gene32083 Tp57577_TGAC_v2_gene32125 Tp57577_TGAC_v2_gene3216 Tp57577_TGAC_v2_gene32174 Tp57577_TGAC_v2_gene32231 Tp57577_TGAC_v2_gene32285 Tp57577_TGAC_v2_gene32505 Tp57577_TGAC_v2_gene32575 Tp57577_TGAC_v2_gene32690 Tp57577_TGAC_v2_gene32693
Tp57577_TGAC_v2_gene32757 Tp57577_TGAC_v2_gene32848 Tp57577_TGAC_v2_gene32852 Tp57577_TGAC_v2_gene32880 Tp57577_TGAC_v2_gene32936 Tp57577_TGAC_v2_gene3300 Tp57577_TGAC_v2_gene33165 Tp57577_TGAC_v2_gene33244 Tp57577_TGAC_v2_gene33245 Tp57577_TGAC_v2_gene33251 Tp57577_TGAC_v2_gene33334 Tp57577_TGAC_v2_gene33370 Tp57577_TGAC_v2_gene33435 Tp57577_TGAC_v2_gene33436 Tp57577_TGAC_v2_gene33457 Tp57577_TGAC_v2_gene33461 Tp57577_TGAC_v2_gene3355 Tp57577_TGAC_v2_gene33611 Tp57577_TGAC_v2_gene33646 Tp57577_TGAC_v2_gene33648 Tp57577_TGAC_v2_gene33675 Tp57577_TGAC_v2_gene3383 Tp57577_TGAC_v2_gene33847 Tp57577_TGAC_v2_gene33876 Tp57577_TGAC_v2_gene33921
Tp57577_TGAC_v2_gene33935 Tp57577_TGAC_v2_gene33981 Tp57577_TGAC_v2_gene33983 Tp57577_TGAC_v2_gene34175 Tp57577_TGAC_v2_gene3420 Tp57577_TGAC_v2_gene3441 Tp57577_TGAC_v2_gene34567 Tp57577_TGAC_v2_gene34660 Tp57577_TGAC_v2_gene34714 Tp57577_TGAC_v2_gene34751 Tp57577_TGAC_v2_gene34755 Tp57577_TGAC_v2_gene34892 Tp57577_TGAC_v2_gene34920 Tp57577_TGAC_v2_gene34975 Tp57577_TGAC_v2_gene35046 Tp57577_TGAC_v2_gene35131 Tp57577_TGAC_v2_gene35240 Tp57577_TGAC_v2_gene35314 Tp57577_TGAC_v2_gene35548 Tp57577_TGAC_v2_gene35553 Tp57577_TGAC_v2_gene35596 Tp57577_TGAC_v2_gene35622 Tp57577_TGAC_v2_gene35624 Tp57577_TGAC_v2_gene35631 Tp57577_TGAC_v2_gene3571
Tp57577_TGAC_v2_gene35730 Tp57577_TGAC_v2_gene35915 Tp57577_TGAC_v2_gene3608 Tp57577_TGAC_v2_gene3616 Tp57577_TGAC_v2_gene3631 Tp57577_TGAC_v2_gene3639 Tp57577_TGAC_v2_gene36498 Tp57577_TGAC_v2_gene36527 Tp57577_TGAC_v2_gene36664 Tp57577_TGAC_v2_gene36666 Tp57577_TGAC_v2_gene36675 Tp57577_TGAC_v2_gene36696 Tp57577_TGAC_v2_gene36712 Tp57577_TGAC_v2_gene36798 Tp57577_TGAC_v2_gene36898 Tp57577_TGAC_v2_gene36913 Tp57577_TGAC_v2_gene3694 Tp57577_TGAC_v2_gene3695 Tp57577_TGAC_v2_gene36967 Tp57577_TGAC_v2_gene37045 Tp57577_TGAC_v2_gene37072 Tp57577_TGAC_v2_gene37105 Tp57577_TGAC_v2_gene37114 Tp57577_TGAC_v2_gene3712 Tp57577_TGAC_v2_gene37174
Tp57577_TGAC_v2_gene37293 Tp57577_TGAC_v2_gene37332 Tp57577_TGAC_v2_gene37392 Tp57577_TGAC_v2_gene3740 Tp57577_TGAC_v2_gene37415 Tp57577_TGAC_v2_gene37422 Tp57577_TGAC_v2_gene37453 Tp57577_TGAC_v2_gene37457 Tp57577_TGAC_v2_gene37460 Tp57577_TGAC_v2_gene37517 Tp57577_TGAC_v2_gene3755 Tp57577_TGAC_v2_gene37577 Tp57577_TGAC_v2_gene37724 Tp57577_TGAC_v2_gene37726 Tp57577_TGAC_v2_gene37752 Tp57577_TGAC_v2_gene37765 Tp57577_TGAC_v2_gene37770 Tp57577_TGAC_v2_gene37838 Tp57577_TGAC_v2_gene37843 Tp57577_TGAC_v2_gene37855 Tp57577_TGAC_v2_gene37868 Tp57577_TGAC_v2_gene37882 Tp57577_TGAC_v2_gene37934 Tp57577_TGAC_v2_gene38003 Tp57577_TGAC_v2_gene38030
Tp57577_TGAC_v2_gene38047 Tp57577_TGAC_v2_gene38196 Tp57577_TGAC_v2_gene3824 Tp57577_TGAC_v2_gene38284 Tp57577_TGAC_v2_gene38325 Tp57577_TGAC_v2_gene38346 Tp57577_TGAC_v2_gene38379 Tp57577_TGAC_v2_gene38386 Tp57577_TGAC_v2_gene38394 Tp57577_TGAC_v2_gene38453 Tp57577_TGAC_v2_gene38547 Tp57577_TGAC_v2_gene38630 Tp57577_TGAC_v2_gene38652 Tp57577_TGAC_v2_gene38670 Tp57577_TGAC_v2_gene38679 Tp57577_TGAC_v2_gene38698 Tp57577_TGAC_v2_gene38771 Tp57577_TGAC_v2_gene38824 Tp57577_TGAC_v2_gene38827 Tp57577_TGAC_v2_gene3887 Tp57577_TGAC_v2_gene38896 Tp57577_TGAC_v2_gene38902 Tp57577_TGAC_v2_gene38985 Tp57577_TGAC_v2_gene39050 Tp57577_TGAC_v2_gene39098
Tp57577_TGAC_v2_gene39106 Tp57577_TGAC_v2_gene39163 Tp57577_TGAC_v2_gene39170 Tp57577_TGAC_v2_gene39186 Tp57577_TGAC_v2_gene39239 Tp57577_TGAC_v2_gene39564 Tp57577_TGAC_v2_gene40124 Tp57577_TGAC_v2_gene40320 Tp57577_TGAC_v2_gene40359 Tp57577_TGAC_v2_gene4106 Tp57577_TGAC_v2_gene4164 Tp57577_TGAC_v2_gene4172 Tp57577_TGAC_v2_gene4185 Tp57577_TGAC_v2_gene4189 Tp57577_TGAC_v2_gene4190 Tp57577_TGAC_v2_gene4212 Tp57577_TGAC_v2_gene4304 Tp57577_TGAC_v2_gene4338 Tp57577_TGAC_v2_gene4428 Tp57577_TGAC_v2_gene4468 Tp57577_TGAC_v2_gene4475 Tp57577_TGAC_v2_gene4498 Tp57577_TGAC_v2_gene4552 Tp57577_TGAC_v2_gene4572 Tp57577_TGAC_v2_gene4602
Tp57577_TGAC_v2_gene4608 Tp57577_TGAC_v2_gene4632 Tp57577_TGAC_v2_gene4682 Tp57577_TGAC_v2_gene4693 Tp57577_TGAC_v2_gene4700 Tp57577_TGAC_v2_gene4717 Tp57577_TGAC_v2_gene4761 Tp57577_TGAC_v2_gene4811 Tp57577_TGAC_v2_gene4839 Tp57577_TGAC_v2_gene4850 Tp57577_TGAC_v2_gene4857 Tp57577_TGAC_v2_gene4874 Tp57577_TGAC_v2_gene4875 Tp57577_TGAC_v2_gene4923 Tp57577_TGAC_v2_gene4997 Tp57577_TGAC_v2_gene5013 Tp57577_TGAC_v2_gene5043 Tp57577_TGAC_v2_gene5046 Tp57577_TGAC_v2_gene5071 Tp57577_TGAC_v2_gene5126 Tp57577_TGAC_v2_gene5187 Tp57577_TGAC_v2_gene5239 Tp57577_TGAC_v2_gene5326 Tp57577_TGAC_v2_gene5345 Tp57577_TGAC_v2_gene5483
Tp57577_TGAC_v2_gene5625 Tp57577_TGAC_v2_gene5647 Tp57577_TGAC_v2_gene5659 Tp57577_TGAC_v2_gene5683 Tp57577_TGAC_v2_gene5692 Tp57577_TGAC_v2_gene570 Tp57577_TGAC_v2_gene5718 Tp57577_TGAC_v2_gene5726 Tp57577_TGAC_v2_gene5764 Tp57577_TGAC_v2_gene5873 Tp57577_TGAC_v2_gene5885 Tp57577_TGAC_v2_gene5908 Tp57577_TGAC_v2_gene5940 Tp57577_TGAC_v2_gene6015 Tp57577_TGAC_v2_gene6053 Tp57577_TGAC_v2_gene6078 Tp57577_TGAC_v2_gene6092 Tp57577_TGAC_v2_gene6109 Tp57577_TGAC_v2_gene6143 Tp57577_TGAC_v2_gene6234 Tp57577_TGAC_v2_gene625 Tp57577_TGAC_v2_gene6308 Tp57577_TGAC_v2_gene6360 Tp57577_TGAC_v2_gene6483 Tp57577_TGAC_v2_gene6532
Tp57577_TGAC_v2_gene6541 Tp57577_TGAC_v2_gene6585 Tp57577_TGAC_v2_gene6600 Tp57577_TGAC_v2_gene6601 Tp57577_TGAC_v2_gene6662 Tp57577_TGAC_v2_gene6674 Tp57577_TGAC_v2_gene6681 Tp57577_TGAC_v2_gene6686 Tp57577_TGAC_v2_gene6695 Tp57577_TGAC_v2_gene6725 Tp57577_TGAC_v2_gene6739 Tp57577_TGAC_v2_gene6837 Tp57577_TGAC_v2_gene6918 Tp57577_TGAC_v2_gene7500 Tp57577_TGAC_v2_gene7520 Tp57577_TGAC_v2_gene7537 Tp57577_TGAC_v2_gene7545 Tp57577_TGAC_v2_gene7551 Tp57577_TGAC_v2_gene7627 Tp57577_TGAC_v2_gene7662 Tp57577_TGAC_v2_gene7742 Tp57577_TGAC_v2_gene7782 Tp57577_TGAC_v2_gene7798 Tp57577_TGAC_v2_gene7812 Tp57577_TGAC_v2_gene7815
Tp57577_TGAC_v2_gene7966 Tp57577_TGAC_v2_gene7990 Tp57577_TGAC_v2_gene8036 Tp57577_TGAC_v2_gene8060 Tp57577_TGAC_v2_gene8099 Tp57577_TGAC_v2_gene8217 Tp57577_TGAC_v2_gene8228 Tp57577_TGAC_v2_gene8292 Tp57577_TGAC_v2_gene8343 Tp57577_TGAC_v2_gene8344 Tp57577_TGAC_v2_gene8527 Tp57577_TGAC_v2_gene8528 Tp57577_TGAC_v2_gene8550 Tp57577_TGAC_v2_gene8578 Tp57577_TGAC_v2_gene8602 Tp57577_TGAC_v2_gene8621 Tp57577_TGAC_v2_gene8623 Tp57577_TGAC_v2_gene8637 Tp57577_TGAC_v2_gene8662 Tp57577_TGAC_v2_gene8733 Tp57577_TGAC_v2_gene8737 Tp57577_TGAC_v2_gene8747 Tp57577_TGAC_v2_gene8806 Tp57577_TGAC_v2_gene8867 Tp57577_TGAC_v2_gene8871
Tp57577_TGAC_v2_gene8874 Tp57577_TGAC_v2_gene8875 Tp57577_TGAC_v2_gene8887 Tp57577_TGAC_v2_gene8990 Tp57577_TGAC_v2_gene8994 Tp57577_TGAC_v2_gene9020 Tp57577_TGAC_v2_gene9046 Tp57577_TGAC_v2_gene9048 Tp57577_TGAC_v2_gene9286 Tp57577_TGAC_v2_gene9335 Tp57577_TGAC_v2_gene9436 Tp57577_TGAC_v2_gene9713 Tp57577_TGAC_v2_gene9729 Tp57577_TGAC_v2_gene9857 Tp57577_TGAC_v2_gene9906 Tp57577_TGAC_v2_gene9984
